Other glycan degradation - Propionibacterium australiense
KEGG pathway paus00511
Organism: Propionibacterium australiense (Prokaryotes > Bacteria > Actinomycetota > Propionibacterium)
Genes are placed on KEGG's reference pathway by orthology. The organism may not use every step.
Class: Metabolism > Glycan biosynthesis and metabolism

[Genes]
- ebgA (NCTC13651_00068): beta-galactosidase [K01190; EC 3.2.1.23]
